Pathway: Valine, leucine and isoleucine biosynthesis - Psittacula echo (Mauritius parakeet)
KEGG pathway pech00290
Organism: Psittacula echo (Mauritius parakeet) (Eukaryotes > Animals > Birds > Psittaciformes)
Projected from a reference pathway through KEGG orthologs, so not all of it need apply to this organism.
Only part of this genome's gene assignments is listed here.
Class: Metabolism > Amino acid metabolism

[Reactions]
L-Threonine => 2-Oxobutanoate. L-Threonine <=> 2-Oxobutanoate + Ammonia (R00996, EC 4.3.1.19). Catalysed by threonine dehydratase: LOC308223356 (308223356).
